One subsystem of 1206741.4 (emmamglass/ProbioticsAndWomensHealth), a genome-scale metabolic model of Nocardia concava NBRC 100430: 18 reactions and 33 genes.
The model file names no subsystems; reactions are grouped by the subsystem or pathway that their identifiers have in BiGG, VMH, KEGG or MetaCyc, so a group may be only a fragment of its pathway.
Identifiers like fva:FV113G1_16900 are KEGG genes, often of other species, which seem to stand in for this genome's matching genes.

1. L-Arogenate hydro-lyase (decarboxylating), EC 4.2.1.51, 4.2.1.91
   Pretyrosine + H+ -> H2O + CO2 + L-Phenylalanine  (cytosol)
   Genes: fva:FV113G1_16900 or psee:FRP1_12395 or nsr:NS506_00714 or peg:E5R92_00700 or mmes:MMSR116_04655 or bbay:A4V04_08065 or cun:Cul210932_2191 or nmk:CHR53_25810 or sfd:USDA257_c22150

2. Dahpsyn-Rxn.N, EC 2.5.1.54, 4.1.2.15
   D-Erythrose4-phosphate + H2O + Phosphoenolpyruvate -> Phosphate + DAHP  (cytosol)
   Genes: nsr:NS506_03330 or nsr:NS506_07810 or sacg:FDZ84_20980

3. 3-Dehydroquinate-Synthase-Rxn.D, EC 4.2.3.4
   DAHP -> 5-Dehydroquinate + Phosphate  (cytosol)
   Genes: nsr:NS506_04077 or nsr:NS506_04078

4. 3-DEHYDROQUINATE-DEHYDRATASE-RXN, EC 4.2.1.10
   5-Dehydroquinate <-> 3-Dehydroshikimate + H2O  (cytosol)
   Genes: nsr:NS506_01013

5. Shikimate 5-Dehydrogenase, EC 1.1.1.25, 1.1.1.282
   NADP + Shikimate <-> NADPH + H+ + 3-Dehydroshikimate  (cytosol)
   Genes: nsr:NS506_04073

6. ATP:shikimate 3-phosphotransferase, EC 2.7.1.71
   ATP + Shikimate <-> ADP + H+ + 3-phosphoshikimate  (cytosol)
   Genes: nsr:NS506_04078

7. 3-Phosphoshikimate 1-Carboxyvinyltransferase, EC 2.5.1.19
   3-phosphoshikimate + Phosphoenolpyruvate -> Phosphate + 5-O--1-Carboxyvinyl-3-phosphoshikimate  (cytosol)
   Genes: nsr:NS506_02112

8. Chorismate Synthase, EC 4.2.3.5
   5-O--1-Carboxyvinyl-3-phosphoshikimate -> Phosphate + Chorismate  (cytosol)
   Genes: brv:CFK39_00005 or nod:FOH10_17395

9. ANS, EC 4.1.3.27
   L-Glutamine + Chorismate -> Anthranilate + Pyruvate + L-Glutamate + H+  (cytosol)
   Genes: nsr:NS506_03511 or sen:SACE_5354

10. ANPRT, EC 2.4.2.18
   Anthranilate + PRPP -> N-5-phosphoribosyl-anthranilate + PPi + H+  (cytosol)
   Genes: daa:AKL17_1428 or nsr:NS506_03306 or sat:SYN_02590

11. Pra Isomerase, EC 5.3.1.24
   N-5-phosphoribosyl-anthranilate <-> 1-(2-carboxyphenylamino)-1-deoxyribulose 5-phosphate  (cytosol)
   Genes: nsr:NS506_03305

12. 1-(2-Carboxyphenylamino)-1-deoxy-D-ribulose-5-phosphate, EC 4.1.1.48
   H+ + 1-(2-carboxyphenylamino)-1-deoxyribulose 5-phosphate -> H2O + CO2 + Indoleglycerol phosphate  (cytosol)
   Genes: nsr:NS506_03513

13. (1S,2R)-1-C-(Indol-3-Yl)Glycerol 3-Phosphate D-Glyceraldehyde-3-Phosphate-Lyase, EC 4.1.2.8, 4.2.1.20
   Indoleglycerol phosphate <-> Glyceraldehyde3-phosphate + indol  (cytosol)
   Genes: scx:AS200_32730 or nsr:NS506_03515 or nsr:NS506_03514 or sdx:C4B68_30000

14. L-Serine hydro-lyase (adding indoleglycerol-phosphate), EC 4.2.1.122, 4.2.1.20
   L-Serine + indol -> L-Tryptophan + H2O  (cytosol)
   Genes: scx:AS200_32730 or nsr:NS506_03515 or nsr:NS506_03514 or sdx:C4B68_30000

15. Chorismate Pyruvate-Lyase (Amino-Accepting; Anthranilate-Forming), EC 4.1.3.27
   NH3 + Chorismate -> H2O + Pyruvate + H+ + Anthranilate  (cytosol)
   Genes: nsr:NS506_03511 or sen:SACE_5354

16. Chorismate Mutase, EC 5.4.99.5
   Chorismate -> Prephenate  (cytosol)
   Genes: nsr:NS506_01494 or nsr:NS506_04922

17. Prephenate Dehydratase, EC 4.2.1.51, 4.2.1.91
   Prephenate + H+ -> H2O + CO2 + Phenylpyruvate  (cytosol)
   Genes: fva:FV113G1_16900 or psee:FRP1_12395 or nsr:NS506_00714 or peg:E5R92_00700 or mmes:MMSR116_04655 or bbay:A4V04_08065 or cun:Cul210932_2191 or nmk:CHR53_25810 or sfd:USDA257_c22150

18. Prephenate Dehydrogenase, EC 1.3.1.12
   NAD + Prephenate -> NADH + CO2 + p-hydroxyphenylpyruvate  (cytosol)
   Genes: nsr:NS506_00864

Genes: nsr:NS506_04077, nsr:NS506_04078, fva:FV113G1_16900, psee:FRP1_12395, nsr:NS506_00714, peg:E5R92_00700, mmes:MMSR116_04655, bbay:A4V04_08065, cun:Cul210932_2191, nmk:CHR53_25810, sfd:USDA257_c22150, scx:AS200_32730, nsr:NS506_03515, nsr:NS506_03514, sdx:C4B68_30000, nsr:NS506_03511, sen:SACE_5354, brv:CFK39_00005, nod:FOH10_17395, nsr:NS506_01494, nsr:NS506_04922, nsr:NS506_03330, nsr:NS506_07810, sacg:FDZ84_20980, daa:AKL17_1428, nsr:NS506_03306, sat:SYN_02590, nsr:NS506_02112, nsr:NS506_03305, nsr:NS506_00864, nsr:NS506_03513, nsr:NS506_01013, nsr:NS506_04073

Subsystem: Phenylalanine, tyrosine and tryptophan biosynthesis